RNA processing > RNA modification > mRNA methylation > adenosine N6-methylation > adenosine N6-methyltransferase complex > component MTA
Miscanthus sinensis, MapMan bin assignment (PLAZA 5.0)

Identifier: 16.5.8.1.1.1
Parent bin: RNA processing > RNA modification > mRNA methylation > adenosine N6-methylation > adenosine N6-methyltransferase complex

Genes assigned to this bin (2):
- Misin07G440100
- Misin08G236900
